D-ribose degradation in Kluyveromyces lactis NRRL Y-1140

Class: Carbohydrate metabolism. Proteins placed by automatic annotation (unreviewed entries).

Sub-pathway: D-ribose 5-phosphate from beta-D-ribopyranose
Step 2 of 2: ribokinase (EC 2.7.1.15). Genes: RBK1 (KLLA0_C03498g, Q6CUN7)
  D-ribose + ATP = D-ribose 5-phosphate + ADP + H(+) [RHEA:13697]
